One subsystem of ccrgem Chondrus 1.3, a genome-scale metabolic model of Chondrus crispus: 3 reactions and 3 genes.

1. D-fructose-6-phosphate amidotransferase
   L-glutamine + β-D-fructofuranose 6-phosphate <-> L-glutamate + D-glucosamine 6-phosphate  (cytosol)
   Genes: CHC_T00000154001_1

2. Acetyl-CoA:D-glucosamine-6-phosphate N-acetyltransferase
   D-glucosamine 6-phosphate + acetyl-CoA -> coenzyme A + N-acetyl-D-glucosamine 6-phosphate + H+  (cytosol)
   Genes: CHC_T00003842001_1

3. N-Acetyl-D-glucosamine 1-phosphate 1,6-phosphomutase
   N-acetyl-D-glucosamine 6-phosphate <-> N-acetyl-α-D-glucosamine 1-phosphate  (cytosol)
   Genes: CHC_T00001867001_1

Subsystem: UDP-N-acetyl-D-glucosamine biosynthesis II